A KEGG organism pathway
Organism: Sphingobacterium cellulitidis (Prokaryotes > Bacteria > Bacteroidota > Sphingobacterium)
The steps and any description are KEGG's general ones. This genome's genes are matched to them by orthology.
Only part of this genome's gene assignments is listed here.

Reactions
  Ubiquinone + NADH + H+ => Ubiquinol + NAD+. Ubiquinone + NADH + H+ + 4 H+ <=> Ubiquinol + NAD+ + 4 H+ (R11945, EC 7.1.1.2). Catalysed by NADH-quinone oxidoreductase subunit F: nuoF (ACF3OC_18480); NADH-quinone oxidoreductase subunit H: nuoH (ACF3OC_03390), nuoH (ACF3OC_18470).

Other genes on the map
  atpE (ACF3OC_03460): F-type H+-transporting ATPase subunit c [K02110]
  atpA (ACF3OC_03475): F-type H+/Na+-transporting ATPase subunit alpha [K02111; EC 7.1.2.2, 7.2.2.1]
  atpD (ACF3OC_15765): F-type H+/Na+-transporting ATPase subunit beta [K02112; EC 7.1.2.2, 7.2.2.1]
  atpC (ACF3OC_15770): F-type H+-transporting ATPase subunit epsilon [K02114]

The pathway described above: Oxidative phosphorylation - Sphingobacterium cellulitidis
KEGG pathway scel00190
Class: Metabolism > Energy metabolism

Modules complete in this genome
  NADH:quinone oxidoreductase, prokaryotes (M00144)
  F-type ATPase, prokaryotes and chloroplasts (M00157)
